A KEGG organism pathway
Organism: Schistosoma haematobium (urinary blood fluke) (Eukaryotes > Animals > other Protostomes > Flatworms)
The steps and any description are KEGG's general ones. This genome's genes are matched to them by orthology.

Reactions:
  gamma-L-Glutamyl-L-cysteine => Glutathione. ATP + gamma-L-Glutamyl-L-cysteine + Glycine <=> ADP + Orthophosphate + Glutathione (R00497, EC 6.3.2.3). Catalysed by glutathione synthase: MS3_00002530.
  gamma-L-Glutamyl-L-cysteine => L-Cysteine + 5-Oxoproline. gamma-L-Glutamyl-L-cysteine <=> 5-Oxoproline + L-Cysteine (R02743, EC 4.3.2.9). Catalysed by gamma-glutamylcyclotransferase: MS3_00010282.
  Cys-Gly => Glycine + L-Cysteine. Cys-Gly + H2O <=> L-Cysteine + Glycine (R00899, EC 3.4.11.1). Catalysed by leucyl aminopeptidase: LAP-2 (MS3_00005681), NPEPL1_1 (MS3_00005804).
  (5-L-Glutamyl)-L-amino acid <=> 5-Oxoproline + L-Amino acid (R03749, EC 4.3.2.9). Catalysed by gamma-glutamylcyclotransferase: MS3_00010282.
  RX + Glutathione => R-S-Glutathione. RX + Glutathione <=> Halide + R-S-Glutathione (R03522, EC 2.5.1.18). Catalysed by glutathione S-transferase: MGST1 (MS3_00003987), GSTM4_1 (MS3_00008975), MGST3_1 (MS3_00010893); prostaglandin-H2 D-isomerase / glutathione transferase: MS3_00004396.
  R-S-Cysteinylglycine => S-Substituted L-cysteine + Glycine. R-S-Cysteinylglycine + H2O <=> S-Substituted L-cysteine + Glycine (R04951, EC 3.4.11.1). Catalysed by leucyl aminopeptidase: LAP-2, NPEPL1_1.
  Tryparedoxin => Tryparedoxin disulfide. 2'-Deoxyribonucleoside diphosphate + Tryparedoxin disulfide + H2O <=> Ribonucleoside diphosphate + Tryparedoxin (R08363, EC 1.17.4.1). Catalysed by ribonucleoside-diphosphate reductase subunit M2: RRM2 (MS3_00004217).
  Trypanothione => Trypanothione disulfide. 2'-Deoxyribonucleoside diphosphate + Trypanothione disulfide + H2O <=> Ribonucleoside diphosphate + Trypanothione (R08364, EC 1.17.4.1). Catalysed by ribonucleoside-diphosphate reductase subunit M2: RRM2.
  NADP+ => NADPH. 6-Phospho-D-gluconate + NADP+ <=> D-Ribulose 5-phosphate + CO2 + NADPH + H+ (R01528, EC 1.1.1.44). Catalysed by 6-phosphogluconate dehydrogenase: MS3_00010760.
  NADP+ => NADPH. beta-D-Glucose 6-phosphate + NADP+ <=> D-Glucono-1,5-lactone 6-phosphate + NADPH + H+ (R02736, EC 1.1.1.363, 1.1.1.49). Catalysed by glucose-6-phosphate 1-dehydrogenase: G6PD_1 (MS3_00001362).

Name of this pathway: Glutathione metabolism - Schistosoma haematobium (urinary blood fluke)
KEGG pathway shx00480
Class: Metabolism > Metabolism of other amino acids
